One subsystem of Path2Models BMID000000140898, a genome-scale metabolic model of Anabaena variabilis (strain ATCC 29413 / PCC 7937): 16 reactions and 33 genes.
The model assigns no subsystems; reactions are grouped by the KEGG pathway of their KEGG reaction, so a group may be only a fragment of its pathway. Arrows are two-way because the pipeline did not curate directions.

1. 6-phospho-D-gluconate:NADP+ 2-oxidoreductase (decarboxylating), EC 1.1.1.-, 1.1.1.44
   CO(2) + D-ribulose 5-phosphate(2-) + NADPH ⇌ 6-phosphonatooxy-D-gluconate + NADP(+)  (intracellular)
   Genes: Ava_2527 or Ava_C0152 or MetaCyc_GCY3_4123_MONOMER or MetaCyc_GCY3_2557_MONOMER or MetaCyc_GCY3_5636_MONOMER
   KEGG R01528

2. D-glucose-6-phosphate:NADP+ 1-oxidoreductase, EC 1.1.1.49
   H(+) + 6-O-phosphono-D-glucono-1,5-lactone + NADPH ⇌ NADP(+) + beta-D-glucose 6-phosphate(2-)  (intracellular)
   Genes: Ava_1682 or Ava_C0151 or MetaCyc_GCY3_1699_MONOMER or MetaCyc_GCY3_5635_MONOMER
   KEGG R00835, R02736

3. Isocitrate:NADP+ oxidoreductase (decarboxylating), EC 1.1.1.42
   CO(2) + 2-oxoglutarate + NADPH ⇌ NADP(+) + isocitrate(3-)  (intracellular)
   Genes: Ava_4831
   KEGG R00267

4. glutathione:NADP+ oxidoreductase, EC 1.6.4.2, 1.8.1.7
   H(+) + glutathione disulfide(2-) + NADPH ⇌ NADP(+) + 2 glutathione  (intracellular)
   Genes: Ava_2244 or MetaCyc_GCY3_2268_MONOMER
   KEGG R00115

5. gamma-L-glutamyl-L-cysteine:glycine ligase (ADP-forming), EC 6.3.2.3
   H(+) + glutathione + ADP + phosphate ⇌ glycine + ATP + L-gamma-glutamyl-L-cysteinate(1-)  (intracellular)
   Genes: Ava_1836 or MetaCyc_GCY3_1854_MONOMER
   KEGG R00497

6. L-glutamate:L-cysteine gamma-ligase (ADP-forming), EC 6.3.2.2
   H(+) + L-gamma-glutamyl-L-cysteinate(1-) + ADP + phosphate ⇌ ATP + L-cysteine zwitterion + L-glutamate  (intracellular)
   Genes: MetaCyc_GCY3_3236_MONOMER
   KEGG R00894

7. L-cysteinylglycine dipeptidase, EC 3.4.11.1, 3.4.11.2, 3.4.11.23, 3.4.13.-, 3.4.13.18, 3.4.13.3
   H2O + L-cysteinylglycine ⇌ glycine + L-cysteine zwitterion  (intracellular)
   Genes: Ava_0316 or Ava_2727 or MetaCyc_GCY3_2760_MONOMER
   KEGG R00899

8. R04951, EC 3.4.11.1, 3.4.11.2, 3.4.11.23, 3.4.13.-
   H2O + R-S-Cysteinylglycine ⇌ S-alkyl-L-cysteine + glycine  (intracellular)
   Genes: Ava_0316 or Ava_2727
   KEGG R04951

9. (5-Glutamyl)-peptide:amino-acid 5-glutamyltransferase, EC 2.3.2.2
   H2O + R-S-Glutathione ⇌ H(+) + R-S-Cysteinylglycine + L-glutamate  (intracellular)
   Genes: Ava_3091
   KEGG R03916

10. glutathione gamma-glutamylaminopeptidase, EC 2.3.2.2, 3.4.11.4, 3.4.19.13
   H2O + glutathione ⇌ L-cysteinylglycine + L-glutamate  (intracellular)
   Genes: Ava_3091
   KEGG R00494

11. glutathione:L-amino-acid 5-glutamyltransferase, EC 2.3.2.2
   H(+) + an L-amino acid + glutathione ⇌ 5-L-glutamyl amino acid + L-cysteinylglycine  (intracellular)
   Genes: Ava_3091 or MetaCyc_GCY3_3128_MONOMER
   KEGG R01262

12. (5-L-Glutamyl)-L-amino-acid 5-glutamyltransferase (cyclizing), EC 2.3.2.4
   H(+) + an L-amino acid + 5-oxo-L-prolinate ⇌ 5-L-glutamyl amino acid  (intracellular)
   KEGG R03749

13. 5-oxo-L-proline amidohydrolase (ATP-hydrolysing), EC 3.5.2.9
   2 H2O + ATP + 5-oxo-L-prolinate ⇌ H(+) + ADP + L-glutamate + phosphate  (intracellular)
   Genes: Ava_2246 or MetaCyc_GCY3_2269_MONOMER or MetaCyc_GCY3_2270_MONOMER
   KEGG R00251

14. RX:glutathione R-transferase, EC 2.5.1.18
   hexyl group + R-S-Glutathione ⇌ glutathione + RX  (intracellular)
   Genes: Ava_0291 or Ava_1907 or Ava_2002 or Ava_2483 or Ava_3893 or Ava_4693 or Ava_4998 or Ava_5006 or Ava_5011
   KEGG R03522

15. gamma-L-glutamyl-L-cysteinyl-glycine:spermidine ligase (ADP-forming), EC 6.3.1.8, 6.3.1.9
   H(+) + glutathionylspermidinium(2+) + ADP + phosphate ⇌ spermidine(3+) + ATP + glutathione  (intracellular)
   Genes: Ava_B0291
   KEGG R01917

16. gamma-L-glutamyl-L-cysteinyl-glycine:spermidine amidase, EC 3.5.1.-, 3.5.1.78
   spermidine(3+) + glutathione ⇌ glutathionylspermidinium(2+) + H2O  (intracellular)
   Genes: Ava_B0291
   KEGG R01918

Subsystem: Glutathione metabolism